Organism: Cyphellophora attinorum. Proteins placed by automatic annotation (unreviewed entries).

Sub-pathway: glutathione from L-cysteine and L-glutamate
Step 1 of 2: glutamate--cysteine ligase (EC 6.3.2.2). Genes: AB675_6875 (A0A0N0NPY2)
  L-cysteine + L-glutamate + ATP = gamma-L-glutamyl-L-cysteine + ADP + phosphate + H(+) [RHEA:13285]
Step 2 of 2: glutathione synthase (EC 6.3.2.3). Genes: AB675_6028 (A0A0N1HP51)
  gamma-L-glutamyl-L-cysteine + glycine + ATP = glutathione + ADP + phosphate + H(+) [RHEA:13557]

Not placed at a step:
Other members. Genes: AB675_6917 (A0A0N1H8G5)

Pathway: glutathione biosynthesis (sulfur metabolism) in Cyphellophora attinorum.
